One subsystem of AGORA2 Megasphaera massiliensis NP3, a genome-scale metabolic model of Megasphaera massiliensis NP3, version 2.01: 7 reactions and 8 genes.
Reactions are grouped by the subsystem they have in other AGORA2 strains.

1. Acetylornithine deacetylase, reversible, EC 3.5.1.14, 3.5.1.16
   N(2)-acetyl-L-ornithine + H2O <-> Acetate + Ornithine  (cytoplasm)
   Genes: TX77_RS01080

2. ornithine carbamoyltransferase, EC 2.1.3.3
   Carbamoyl phosphate + Ornithine <-> L-citrulline + H+ + phosphate  (cytoplasm)
   Genes: TX77_RS04095 or TX77_RS01085

3. Ornithine Decarboxylase, EC 4.1.1.17
   H+ + Ornithine -> CO2 + Putrescine  (cytoplasm)
   Genes: TX77_RS11550 or TX77_RS10970

4. Spermidine Synthase, EC 2.5.1.16
   S-Adenosylmethioninamine + Putrescine -> 5-Methylthioadenosine + H+ + Spermidine  (cytoplasm)
   Genes: TX77_RS09905

5. N-acetyl-g-glutamyl-phosphate reductase, EC 1.2.1.38
   2-acetamido-5-oxopentanoate + NADP+ + phosphate <-> N-acetyl-L-gamma-glutamyl phosphate(3-) + H+ + NADPH  (cytoplasm)
   Genes: TX77_RS10990

6. Arginase, EC 3.5.3.1
   L-arginine + H2O -> Ornithine + Urea  (cytoplasm)
   Genes: TX77_RS08700

7. L-Glutamate 5-Semialdehyde Dehydratase (Spontaneous)
   L-Glutamate 5-semialdehyde -> 1-Pyrroline-5-carboxylate + H2O + H+  (cytoplasm)

Genes: TX77_RS01080, TX77_RS10990, TX77_RS08700, TX77_RS04095, TX77_RS01085, TX77_RS11550, TX77_RS10970, TX77_RS09905

Subsystem: Urea cycle